Pentose phosphate pathway in Trichophyton equinum CBS 127.97

Class: Carbohydrate degradation. Proteins placed by automatic annotation (unreviewed entries).

Sub-pathway: D-glyceraldehyde 3-phosphate and beta-D-fructose 6-phosphate from D-ribose 5-phosphate and D-xylulose 5-phosphate (non-oxidative stage)
Step 2 of 3: transaldolase (EC 2.2.1.2). Genes: TEQG_04335 (F2PU91)
  D-sedoheptulose 7-phosphate + D-glyceraldehyde 3-phosphate = D-erythrose 4-phosphate + beta-D-fructose 6-phosphate [RHEA:17053]

Sub-pathway: D-ribulose 5-phosphate from D-glucose 6-phosphate (oxidative stage)
Step 1 of 3: glucose-6-phosphate dehydrogenase (NADP(+)) (EC 1.1.1.49); glucose-6-phosphate dehydrogenase [NAD(P)(+)] (EC 1.1.1.363). Genes: TEQG_07219 (F2Q2C3)
  D-glucose 6-phosphate + NADP(+) = 6-phospho-D-glucono-1,5-lactone + NADPH + H(+) [RHEA:15841]
Step 2 of 3: 6-phosphogluconolactonase (EC 3.1.1.31). Genes: TEQG_04403 (F2PTM9)
  6-phospho-D-glucono-1,5-lactone + H2O = 6-phospho-D-gluconate + H(+) [RHEA:12556]
Step 3 of 3: phosphogluconate dehydrogenase (NADP(+)-dependent, decarboxylating) (EC 1.1.1.44). Genes: TEQG_04535 (F2PUF8)
  6-phospho-D-gluconate + NADP(+) = D-ribulose 5-phosphate + CO2 + NADPH [RHEA:10116]

Sub-pathway: D-xylulose 5-phosphate from D-ribulose 5-phosphate (non-oxidative stage)
Step 1 of 1: ribulose-phosphate 3-epimerase (EC 5.1.3.1). Genes: TEQG_07108 (F2Q1M4)
  D-ribulose 5-phosphate = D-xylulose 5-phosphate [RHEA:13677]

Not placed at a step:
Other members. Genes: TEQG_07932 (F2Q4F1)
